L-methionine biosynthesis via de novo pathway in Francisella frigiditurris

Class: Amino-acid biosynthesis. Proteins placed by automatic annotation (unreviewed entries).

Sub-pathway: L-homoserine from L-aspartate
Step 1 of 3: aspartate kinase (EC 2.7.2.4). Genes: KX01_1634 (A0A1J0KSJ3)
  L-aspartate + ATP = 4-phospho-L-aspartate + ADP [RHEA:23776]
Step 1 of 3: aspartate kinase (EC 2.7.2.4); homoserine dehydrogenase (EC 1.1.1.3). Genes: KX01_224 (A0A1J0KW19)
  L-aspartate + ATP = 4-phospho-L-aspartate + ADP [RHEA:23776]
  L-homoserine + NAD(+) = L-aspartate 4-semialdehyde + NADH + H(+) [RHEA:15757]
  L-homoserine + NADP(+) = L-aspartate 4-semialdehyde + NADPH + H(+) [RHEA:15761]
Step 2 of 3: aspartate-semialdehyde dehydrogenase (EC 1.2.1.11). Genes: asd (KX01_226, A0A1J0KTU6)
  L-aspartate 4-semialdehyde + phosphate + NADP(+) = 4-phospho-L-aspartate + NADPH + H(+) [RHEA:24284]

Sub-pathway: O-acetyl-L-homoserine from L-homoserine
Step 1 of 1: homoserine O-acetyltransferase (EC 2.3.1.31). Genes: metAA (KX01_640, A0A1J0KSL8)
  L-homoserine + acetyl-CoA = O-acetyl-L-homoserine + CoA [RHEA:13701]
